A KEGG organism pathway
Organism: Weissella ceti WS74 (Prokaryotes > Bacteria > Bacilli > Weissella)
Projected from a reference pathway through KEGG orthologs, so not all of it need apply to this organism.

[Reaction sequence 1 (genes listed for only part of it)]
1. Phosphoenolpyruvate + D-Erythrose 4-phosphate => 2-Dehydro-3-deoxy-D-arabino-heptonate 7-phosphate. Phosphoenolpyruvate + D-Erythrose 4-phosphate + H2O <=> 2-Dehydro-3-deoxy-D-arabino-heptonate 7-phosphate + Orthophosphate (R01826, EC 2.5.1.54). Catalysed by 3-deoxy-7-phosphoheptulonate synthase: WS74_0897.
2. 2-Dehydro-3-deoxy-D-arabino-heptonate 7-phosphate => 3-Dehydroquinate. 2-Dehydro-3-deoxy-D-arabino-heptonate 7-phosphate <=> 3-Dehydroquinate + Orthophosphate (R03083, EC 4.2.3.4). Catalysed by 3-dehydroquinate synthase: WS74_0896.
3. 3-Dehydroquinate <=> 3-Dehydroshikimate. 3-Dehydroquinate <=> 3-Dehydroshikimate + H2O (R03084, EC 4.2.1.10). Catalysed by 3-dehydroquinate dehydratase I: WS74_0892.
4. 3-Dehydroshikimate <=> Shikimate. Reaction R02413. No gene is listed for this step.
5. Shikimate => Shikimate 3-phosphate. ATP + Shikimate <=> ADP + Shikimate 3-phosphate (R02412, EC 2.7.1.71). Catalysed by shikimate kinase: WS74_0893.
6. Shikimate 3-phosphate <=> 5-O-(1-Carboxyvinyl)-3-phosphoshikimate. Phosphoenolpyruvate + Shikimate 3-phosphate <=> Orthophosphate + 5-O-(1-Carboxyvinyl)-3-phosphoshikimate (R03460, EC 2.5.1.19). Catalysed by 3-phosphoshikimate 1-carboxyvinyltransferase: WS74_0894.
7. 5-O-(1-Carboxyvinyl)-3-phosphoshikimate => Chorismate. 5-O-(1-Carboxyvinyl)-3-phosphoshikimate <=> Chorismate + Orthophosphate (R01714, EC 4.2.3.5). Catalysed by chorismate synthase: WS74_0895.

The pathway described above: Phenylalanine, tyrosine and tryptophan biosynthesis - Weissella ceti WS74
KEGG pathway wct00400
Class: Metabolism > Amino acid metabolism
